L-cysteine biosynthesis in Wenzhouxiangella limi

Class: Amino-acid biosynthesis. Proteins placed by automatic annotation (unreviewed entries).

Sub-pathway: L-cysteine from L-serine
Step 1 of 2. Genes: G3I74_06420 (A0A845V5V6)
  succinyl-CoA + L-serine = O-succinyl-L-serine + CoA [RHEA:52820]
